Organism: Streptomyces swartbergensis. Proteins placed by automatic annotation (unreviewed entries).

Sub-pathway: sn-glycerol 3-phosphate from glycerol
Step 1 of 1: glycerol kinase (EC 2.7.1.30). Genes: glpK (CA983_38475, A0A243RBZ4), glpK (CA983_07550, A0A2C9ZQ32)
  glycerol + ATP = sn-glycerol 3-phosphate + ADP + H(+) [RHEA:21644]

Pathway: glycerol degradation via glycerol kinase pathway (polyol metabolism) in Streptomyces swartbergensis.
